Molybdopterin biosynthesis in Zhihengliuella halotolerans

Class: Cofactor biosynthesis. Proteins placed by automatic annotation (unreviewed entries).

Member: molybdopterin molybdotransferase (EC 2.10.1.1). Genes: EV380_0151 (A0A4Q8A9B4), EV380_1462 (A0A4Q8ACF1)
  adenylyl-molybdopterin + molybdate = Mo-molybdopterin + AMP + H(+) [RHEA:35047]
Member: GTP 3',8-cyclase (EC 4.1.99.22). Genes: moaA (EV380_1465, A0A4Q8AE23)
  GTP + AH2 + S-adenosyl-L-methionine = (8S)-3',8-cyclo-7,8-dihydroguanosine 5'-triphosphate + 5'-deoxyadenosine + L-methionine + A + H(+) [RHEA:49576]
Member: cyclic pyranopterin monophosphate synthase (EC 4.6.1.17). Genes: moaC (EV380_1461, A0A4Q8AE85)
  (8S)-3',8-cyclo-7,8-dihydroguanosine 5'-triphosphate = cyclic pyranopterin phosphate + diphosphate [RHEA:49580]
